Glutathione metabolism - Hetaerina americana (American ruby spot damselfly)
KEGG pathway hamr00480
Organism: Hetaerina americana (American ruby spot damselfly) (Eukaryotes > Animals > Insects > other Insecta)
Projected from a reference pathway through KEGG orthologs, so not all of it need apply to this organism.
Class: Metabolism > Metabolism of other amino acids

[Glutathione biosynthesis, glutamate => glutathione (module M00118, complete in this genome)]
1. L-Glutamate => gamma-L-Glutamyl-L-cysteine. ATP + L-Glutamate + L-Cysteine <=> ADP + Orthophosphate + gamma-L-Glutamyl-L-cysteine (R00894, EC 6.3.2.2). Catalysed by glutamate---cysteine ligase catalytic subunit: Gclc (139689306); glutamate---cysteine ligase regulatory subunit: 139689399, 139697233, 139697236.
2. gamma-L-Glutamyl-L-cysteine => Glutathione. ATP + gamma-L-Glutamyl-L-cysteine + Glycine <=> ADP + Orthophosphate + Glutathione (R00497, EC 6.3.2.3). Catalysed by glutathione synthase: 139694008.

[Further reactions]
* gamma-L-Glutamyl-L-cysteine => L-Cysteine + 5-Oxoproline. gamma-L-Glutamyl-L-cysteine <=> 5-Oxoproline + L-Cysteine (R02743, EC 4.3.2.9). Catalysed by gamma-glutamylcyclotransferase: 139691524.
* 5-Oxoproline => L-Glutamate. ATP + 5-Oxoproline + 2 H2O <=> ADP + Orthophosphate + L-Glutamate (R00251, EC 3.5.2.9). Catalysed by 5-oxoprolinase (ATP-hydrolysing): 139694009.
* Glutathione => Glutathione disulfide. Hydrogen peroxide + 2 Glutathione <=> Glutathione disulfide + 2 H2O (R00274, EC 1.11.1.9). Catalysed by glutathione peroxidase: 139685743.
* Glutathione => Cys-Gly + L-Glutamate. Glutathione + H2O <=> Cys-Gly + L-Glutamate (R00494, EC 3.4.19.13). Catalysed by gamma-glutamyltranspeptidase / glutathione hydrolase / leukotriene-C4 hydrolase: 139692408, 139692589.
* Cys-Gly => Glycine + L-Cysteine. Cys-Gly + H2O <=> L-Cysteine + Glycine (R00899, EC 3.4.11.1, 3.4.11.2). Catalysed by leucyl aminopeptidase: Dip-B (139691302); aminopeptidase N: 139690010, superdeath (139690383), 139690410, 139690452, 139690578.
* Glutathione + L-Amino acid => (5-L-Glutamyl)-L-amino acid + Cys-Gly. Glutathione + L-Amino acid <=> Cys-Gly + (5-L-Glutamyl)-L-amino acid (R01262, EC 2.3.2.2). Catalysed by gamma-glutamyltranspeptidase / glutathione hydrolase / leukotriene-C4 hydrolase: 139692408, 139692589.
* (5-L-Glutamyl)-L-amino acid <=> 5-Oxoproline + L-Amino acid (R03749, EC 4.3.2.9). Catalysed by gamma-glutamylcyclotransferase: 139691524.
* Glutathione => Glutathione disulfide. Insulin + 2 Glutathione <=> Reduced insulin + Glutathione disulfide (R02824, EC 1.8.4.2). Catalysed by protein-disulfide reductase (glutathione): 139700108.
* RX + Glutathione => R-S-Glutathione. RX + Glutathione <=> Halide + R-S-Glutathione (R03522, EC 2.5.1.18). Catalysed by glutathione S-transferase: 139690305, 139691855, GstT3 (139691870), 139692611, 139695024, 139696399, 139698249, 139700889; prostaglandin-H2 D-isomerase / glutathione transferase: 139686723, 139686724, 139686725, 139686857, 139699102, 139700678, 139700976.
* R-S-Glutathione => R-S-Cysteinylglycine + L-Glutamate. R-S-Glutathione + H2O <=> R-S-Cysteinylglycine + L-Glutamate (R03916, EC 2.3.2.2). Catalysed by gamma-glutamyltranspeptidase / glutathione hydrolase / leukotriene-C4 hydrolase: 139692408, 139692589.
* R-S-Cysteinylglycine => S-Substituted L-cysteine + Glycine. R-S-Cysteinylglycine + H2O <=> S-Substituted L-cysteine + Glycine (R04951, EC 3.4.11.1, 3.4.11.2). Catalysed by leucyl aminopeptidase: Dip-B; aminopeptidase N: 139690010, superdeath, 139690410, 139690452, 139690578.
* Glutathione => Glutathione disulfide. Protein dithiol + Glutathione disulfide <=> Protein disulfide + 2 Glutathione (R03915, EC 1.8.4.2). Catalysed by protein-disulfide reductase (glutathione): 139700108.
* Glutathione <=> Cys-Gly + 5-Oxoproline (R11861, EC 4.3.2.7). Catalysed by glutathione-specific gamma-glutamylcyclotransferase: 139698060, 139699988.
* Glutathione => Glutathione disulfide. 2 Glutathione + ROOH <=> Glutathione disulfide + H2O + ROH (R12578, EC 1.11.1.27). Catalysed by peroxiredoxin 6: Prx6a (139697402).
* Spermidine => Spermine. S-Adenosylmethioninamine + Spermidine <=> 5'-Methylthioadenosine + Spermine (R02869, EC 2.5.1.22). Catalysed by spermine synthase: Sms (139700923).
* Tryparedoxin => Tryparedoxin disulfide. 2'-Deoxyribonucleoside diphosphate + Tryparedoxin disulfide + H2O <=> Ribonucleoside diphosphate + Tryparedoxin (R08363, EC 1.17.4.1). Catalysed by ribonucleoside-diphosphate reductase subunit M1: RnrL (139691451); ribonucleoside-diphosphate reductase subunit M2: RnrS (139696819).
* Trypanothione => Trypanothione disulfide. 2'-Deoxyribonucleoside diphosphate + Trypanothione disulfide + H2O <=> Ribonucleoside diphosphate + Trypanothione (R08364, EC 1.17.4.1). Catalysed by ribonucleoside-diphosphate reductase subunit M1: RnrL; ribonucleoside-diphosphate reductase subunit M2: RnrS.
* NADP+ => NADPH. Isocitrate + NADP+ <=> 2-Oxoglutarate + CO2 + NADPH + H+ (R00267, EC 1.1.1.42). Catalysed by isocitrate dehydrogenase: 139692093, 139694704, 139700972.
* NADP+ => NADPH. 6-Phospho-D-gluconate + NADP+ <=> D-Ribulose 5-phosphate + CO2 + NADPH + H+ (R01528, EC 1.1.1.44). Catalysed by 6-phosphogluconate dehydrogenase: Pgd (139696614).
* NADP+ => NADPH. beta-D-Glucose 6-phosphate + NADP+ <=> D-Glucono-1,5-lactone 6-phosphate + NADPH + H+ (R02736, EC 1.1.1.363, 1.1.1.49). Catalysed by glucose-6-phosphate 1-dehydrogenase: Zw (139685676).
* L-Ornithine => Putrescine. L-Ornithine <=> Putrescine + CO2 (R00670, EC 4.1.1.17). Catalysed by ornithine decarboxylase: 139694364.
* Putrescine => Spermidine. S-Adenosylmethioninamine + Putrescine <=> 5'-Methylthioadenosine + Spermidine (R01920, EC 2.5.1.16). Catalysed by spermidine synthase: SpdS (139698661).
* Cadaverine => Aminopropylcadaverine. S-Adenosylmethioninamine + Cadaverine <=> 5'-Methylthioadenosine + Aminopropylcadaverine (R08359, EC 2.5.1.16). Catalysed by spermidine synthase: SpdS.

[Modules complete in this genome]
* Glutathione biosynthesis, glutamate => glutathione (M00118)
